3',5'-cyclic AMP degradation in Drosophila navojoa

Class: Purine metabolism. Proteins placed by automatic annotation (unreviewed entries).

Other members. Genes: AWZ03_002029 (A0A484BRZ2)
